Organism: Streptomyces cahuitamycinicus. Proteins placed by automatic annotation (unreviewed entries).

Sub-pathway: L-leucine from 3-methyl-2-oxobutanoate
Step 1 of 4: 2-isopropylmalate synthase (EC 2.3.3.13). Genes: leuA (C1J00_02595, A0A2N8TXG1)
  3-methyl-2-oxobutanoate + acetyl-CoA + H2O = (2S)-2-isopropylmalate + CoA + H(+) [RHEA:21524]
Step 2 of 4: 3-isopropylmalate dehydratase (EC 4.2.1.33). Genes: leuD (C1J00_22215, A0A2N8TM28), leuC (C1J00_22220, A0A2N8TM75)
  (2R,3S)-3-isopropylmalate = (2S)-2-isopropylmalate [RHEA:32287]
Step 3 of 4: 3-isopropylmalate dehydrogenase (EC 1.1.1.85). Genes: leuB (C1J00_24735, A0A2N8TKQ6)
  (2R,3S)-3-isopropylmalate + NAD(+) = 4-methyl-2-oxopentanoate + CO2 + NADH [RHEA:32271]
Step 4 of 4: branched-chain-amino-acid transaminase (EC 2.6.1.42). Genes: C1J00_24740 (A0A2N8TKQ8)
  L-leucine + 2-oxoglutarate = 4-methyl-2-oxopentanoate + L-glutamate [RHEA:18321]
  L-valine + 2-oxoglutarate = 3-methyl-2-oxobutanoate + L-glutamate [RHEA:24813]
  L-isoleucine + 2-oxoglutarate = (S)-3-methyl-2-oxopentanoate + L-glutamate [RHEA:24801]

Pathway: L-leucine biosynthesis (amino-acid biosynthesis) in Streptomyces cahuitamycinicus.
